Guanine degradation in Akanthomyces lecanii

Class: Purine metabolism. Proteins placed by automatic annotation (unreviewed entries).

Sub-pathway: xanthine from guanine
Step 1 of 1: guanine deaminase (EC 3.5.4.3). Genes: LLEC1_07648 (A0A179I595)
  guanine + H2O + H(+) = xanthine + NH4(+) [RHEA:14665]
